Organism: Paludisphaera borealis. Proteins placed by automatic annotation (unreviewed entries).

Sub-pathway: FAD from FMN
Step 1 of 1: FAD synthase (EC 2.7.7.2); riboflavin kinase (EC 2.7.1.26). Genes: ribF (BSF38_02294, A0A1U7CPD7)
  FMN + ATP + H(+) = FAD + diphosphate [RHEA:17237]
  riboflavin + ATP = FMN + ADP + H(+) [RHEA:14357]

Pathway: FAD biosynthesis (cofactor biosynthesis) in Paludisphaera borealis.
